Pathway: Carbon fixation pathways in prokaryotes - Ensifer sp. PDNC004
KEGG pathway enp00720
Organism: Ensifer sp. PDNC004 (Prokaryotes > Bacteria > Alphaproteobacteria > Ensifer)
The steps and any description are KEGG's general ones. This genome's genes are matched to them by orthology.
Class: Metabolism > Energy metabolism

Phosphate acetyltransferase-acetate kinase pathway, acetyl-CoA => acetate (module M00579, complete in this genome):
1. Acetyl-CoA <=> Acetyl phosphate. Acetyl-CoA + Orthophosphate <=> CoA + Acetyl phosphate (R00230, EC 2.3.1.8). Catalysed by phosphate acetyltransferase: pta (JVX98_00700), JVX98_01435.
2. Acetyl phosphate <=> Acetate. ATP + Acetate <=> ADP + Acetyl phosphate (R00315, EC 2.7.2.1). Catalysed by acetate kinase: JVX98_01430.

Reductive citrate cycle (Arnon-Buchanan cycle) (module M00173, partly present):
1. Acetyl-CoA => Pyruvate. Reaction R01196 or R10866. No gene is listed for this step.
2. Pyruvate => Phosphoenolpyruvate. ATP + Pyruvate + H2O <=> AMP + Phosphoenolpyruvate + Orthophosphate (R00199, EC 2.7.9.2). Catalysed by pyruvate, water dikinase: ppsA (JVX98_31125). Alternatively: ATP + Pyruvate + Orthophosphate <=> AMP + Phosphoenolpyruvate + Diphosphate (R00206, EC 2.7.9.1). Catalysed by pyruvate, orthophosphate dikinase: JVX98_17580.
3. Phosphoenolpyruvate => Oxaloacetate. Reaction R00345. No gene is listed for this step.
  Alternative to steps 2-3: Pyruvate => Oxaloacetate. ATP + Pyruvate + HCO3- <=> ADP + Orthophosphate + Oxaloacetate (R00344, EC 6.4.1.1). Catalysed by pyruvate carboxylase: pyc (JVX98_22850).
4. Oxaloacetate => (S)-Malate. (S)-Malate + NAD+ <=> Oxaloacetate + NADH + H+ (R00342, EC 1.1.1.37). Catalysed by malate dehydrogenase: mdh (JVX98_23740).
5. (S)-Malate <=> Fumarate. (S)-Malate <=> Fumarate + H2O (R01082, EC 4.2.1.2). Catalysed by fumarate hydratase, class II: fumC (JVX98_11675).
6. Fumarate <=> Succinate. Quinone + Succinate <=> Hydroquinone + Fumarate (R02164, EC 1.3.5.1). Catalysed by succinate dehydrogenase flavoprotein subunit: JVX98_23720; succinate dehydrogenase iron-sulfur subunit: JVX98_23725; succinate dehydrogenase cytochrome b subunit: sdhC (JVX98_23710); succinate dehydrogenase membrane anchor subunit: sdhD (JVX98_23715).
7. Succinate => Succinyl-CoA. ATP + Succinate + CoA <=> ADP + Orthophosphate + Succinyl-CoA (R00405, EC 6.2.1.5). Catalysed by succinyl-CoA synthetase alpha subunit: sucD (JVX98_23750); succinyl-CoA synthetase beta subunit: sucC (JVX98_23745).
8. Succinyl-CoA => 2-Oxoglutarate. Reaction R01197. No gene is listed for this step.
9. 2-Oxoglutarate => Isocitrate. Isocitrate + NADP+ <=> 2-Oxoglutarate + CO2 + NADPH + H+ (R00267, EC 1.1.1.42). Catalysed by isocitrate dehydrogenase: JVX98_12025.
10. Isocitrate => cis-Aconitate. Isocitrate <=> cis-Aconitate + H2O (R01900, EC 4.2.1.3). Catalysed by aconitate hydratase A / 2-methylisocitrate dehydratase: acnA (JVX98_23115).
11. cis-Aconitate => Citrate. Citrate <=> cis-Aconitate + H2O (R01325, EC 4.2.1.3). Catalysed by aconitate hydratase A / 2-methylisocitrate dehydratase: acnA.
12. Citrate => (3S)-Citryl-CoA. Reaction R01322. No gene is listed for this step.
13. (3S)-Citryl-CoA => Oxaloacetate + Acetyl-CoA. Reaction R00354. No gene is listed for this step.

Further reactions:
  Acetyl-CoA => Malonyl-CoA. ATP + Acetyl-CoA + HCO3- <=> ADP + Orthophosphate + Malonyl-CoA (R00742, EC 6.4.1.2). Catalysed by acetyl-CoA carboxylase, biotin carboxylase subunit: accC (JVX98_15270), JVX98_28960; acetyl-CoA carboxylase carboxyl transferase subunit alpha: JVX98_25810; acetyl-CoA carboxylase carboxyl transferase subunit beta: JVX98_22375; acetyl-CoA carboxylase biotin carboxyl carrier protein: JVX98_15265, JVX98_28955.
  (S)-Methylmalonyl-CoA => (R)-Methylmalonyl-CoA. (R)-Methylmalonyl-CoA <=> (S)-Methylmalonyl-CoA (R02765, EC 5.1.99.1). Catalysed by methylmalonyl-CoA/ethylmalonyl-CoA epimerase: mce (JVX98_15485).
  (R)-Methylmalonyl-CoA <=> Succinyl-CoA (R00833, EC 5.4.99.2). Catalysed by methylmalonyl-CoA mutase: scpA (JVX98_07120).
  Acetoacetyl-CoA => Acetyl-CoA. 2 Acetyl-CoA <=> CoA + Acetoacetyl-CoA (R00238, EC 2.3.1.9). Catalysed by acetyl-CoA C-acetyltransferase: JVX98_17870, JVX98_19715, JVX98_22940, JVX98_24410.
  Formate + Tetrahydrofolate => 10-Formyltetrahydrofolate. Tetrahydrofolate + Formate + ATP <=> ADP + Orthophosphate + 10-Formyltetrahydrofolate (R00943, EC 6.3.4.3). Catalysed by formate--tetrahydrofolate ligase: JVX98_27595.
  10-Formyltetrahydrofolate => 5,10-Methenyltetrahydrofolate. 5,10-Methenyltetrahydrofolate + H2O <=> 10-Formyltetrahydrofolate + H+ (R01655, EC 3.5.4.9). Catalysed by methylenetetrahydrofolate dehydrogenase (NADP+) / methenyltetrahydrofolate cyclohydrolase: folD (JVX98_18870).
  5,10-Methenyltetrahydrofolate => 5,10-Methylenetetrahydrofolate. 5,10-Methylenetetrahydrofolate + NADP+ <=> 5,10-Methenyltetrahydrofolate + NADPH (R01220, EC 1.5.1.5). Catalysed by methylenetetrahydrofolate dehydrogenase (NADP+) / methenyltetrahydrofolate cyclohydrolase: folD.
  5,10-Methylenetetrahydrofolate => 5-Methyltetrahydrofolate. 5-Methyltetrahydrofolate + NAD+ <=> 5,10-Methylenetetrahydrofolate + NADH + H+ (R07168, EC 1.5.1.54). Catalysed by methylenetetrahydrofolate reductase (NADH): metF (JVX98_08625), JVX98_10780.
  Acetate => Acetyl-CoA. ATP + Acetate + CoA <=> AMP + Diphosphate + Acetyl-CoA (R00235, EC 6.2.1.1). Catalysed by acetyl-CoA synthetase: acs (JVX98_22610), JVX98_26050.

Modules complete in this genome:
  Phosphate acetyltransferase-acetate kinase pathway, acetyl-CoA => acetate (M00579)
